Photosynthesis > photophosphorylation > cytochrome b6/f complex > assembly > assembly factor (HCF164)
Avicennia marina, MapMan bin assignment (PLAZA 5.0)

Identifier: 1.1.2.9.5
Parent bin: Photosynthesis > photophosphorylation > cytochrome b6/f complex > assembly

Genes assigned to this bin (1):
- MSTRG.3404
